A KEGG organism pathway
Organism: Arvicanthis niloticus (African grass rat) (Eukaryotes > Animals > Mammals > Rodents)
Derived from the reference map by orthology, which does not show that the pathway is active here.

Reactions
  cis-4-Hydroxy-D-proline => 1-Pyrroline-4-hydroxy-2-carboxylate. cis-4-Hydroxy-D-proline + Oxygen <=> 1-Pyrroline-4-hydroxy-2-carboxylate + Hydrogen peroxide (R04221, EC 1.4.3.3). Catalysed by D-amino-acid oxidase: Dao (117698011), Dao (143437585).
  D-Ornithine => 5-Amino-2-oxopentanoic acid. D-Ornithine + H2O + Oxygen <=> 5-Amino-2-oxopentanoic acid + Ammonia + Hydrogen peroxide (R02457, EC 1.4.3.3). Catalysed by D-amino-acid oxidase: Dao.
  D-Arginine => 5-Guanidino-2-oxopentanoate. D-Arginine + H2O + Oxygen <=> 5-Guanidino-2-oxopentanoate + Ammonia + Hydrogen peroxide (R02923, EC 1.4.3.3). Catalysed by D-amino-acid oxidase: Dao.
  D-Aspartate => Oxaloacetate. D-Aspartate + H2O + Oxygen <=> Oxaloacetate + Ammonia + Hydrogen peroxide (R00359, EC 1.4.3.1). Catalysed by D-aspartate oxidase: Ddo (117724621).
  D-Glutamine => D-Glutamate. D-Glutamine + H2O <=> D-Glutamate + Ammonia (R01579, EC 3.5.1.2). Catalysed by glutaminase: Gls2 (117696352), Gls (117705852), Gls2 (143436349).
  D-Glutamate => 5-Oxo-D-proline. D-Glutamate <=> 5-Oxo-D-proline + H2O (R01583, EC 4.2.1.48). Catalysed by D-glutamate cyclase: Dglucy (143436868).
  L-Serine <=> D-Serine (R00589, EC 5.1.1.18). Catalysed by serine racemase: Srr (117709850).
  D-Proline => 1-Pyrroline-2-carboxylate. D-Proline + Oxygen <=> 1-Pyrroline-2-carboxylate + Hydrogen peroxide (R02894, EC 1.4.3.3). Catalysed by D-amino-acid oxidase: Dao.

The pathway described above: D-Amino acid metabolism - Arvicanthis niloticus (African grass rat)
KEGG pathway anu00470
Class: Metabolism > Metabolism of other amino acids
